ammonia assimilation cycle I

Organism: Fragaria vesca subsp. Vesca
Source: Fvesca_vescaCyc enzyme list, placed on PMN pathways by enzyme name (computationally predicted pathway/genome database)

Identifier: PWY-6963
Synonyms: GS/GOGAT pathway
Pathway class: Ammonia Assimilation
Part of: superpathway of ammonia assimilation (plants)
Sub-pathways: L-glutamine biosynthesis I; L-glutamate biosynthesis IV
Evidence in the reference record: computational

Summary (from the reference record of this pathway):
The primary nitrogen assimilation routes in photosynthetic eukaryotes and prokaryotes are nitrogen fixation, nitrate assimilation, and ammonia assimilation. Ammonia is liberated by photorespiration, protein and amino acid metabolism, and the breakdown of nitrogen transport compounds. The rate of ammonia generation during photorespiration is about 10 times the rate of nitrate assimilation. The ammonia released from photorespiration is immediately re-assimilated via the ammonia assimilation cycle. The net result of this cycle is the conversion of one molecule of ammonia to one molecule of glutamate at the expense of one ATP molecule. The pathway includes two steps catalyzed by glutamine synthetase (GS) and glutamate synthase (also known as glutamine oxoglutarate aminotansferase or GOGAT), and thus is often referred to as the GS/GOGAT pathway. Two types of GOGAT are known in photosynthetic organisms - NADH-dependent, and ferredoxin-dependent. NADH-GOGAT is found in the nucleus of vascular plants, fungi, and diatoms. The ferredoxin-dependent enzyme is only found in Cyanobacteria and photosynthetic eukaryotes (see ammonia assimilation cycle II). An NADPH-dependent version of GOGAT is found in non-photosynthetic bacteria and archaea (see ammonia assimilation cycle III).

Reaction steps:
[L-glutamine biosynthesis I]
1. ammonium + L-glutamate + ATP => H+ + L-glutamine + ADP + phosphate (EC 6.3.1.2; GLUTAMINESYN-RXN)
   enzyme: glutamine synthetase, encoded by FvH4_3g32400, FvH4_4g14190, FvH4_4g36850, FvH4_5g17650, FvH4_6g16930, FvH4_1g30220
[L-glutamate biosynthesis IV]
2. L-glutamine + 2-oxoglutarate + NADH + H+ => 2 L-glutamate + NAD+ (EC 1.4.1.14; GLUTAMATE-SYNTHASE-NADH-RXN)
   enzyme: glutamate synthase, encoded by FvH4_7g31770, FvH4_6g13650

Genes (8): FvH4_3g32400, FvH4_4g14190, FvH4_4g36850, FvH4_5g17650, FvH4_6g16930, FvH4_1g30220, FvH4_7g31770, FvH4_6g13650
